Organism: Triticum aestivum

Inferred computationally, by protein orthology, from the curated rice pathway; names of forms and residue numbers follow that pathway's proteins.

Steps in order:

(1) Adenosylmethionine decarboxylase
AdoMet => CO2 + dc-AdoMet
Compartment: cytosol
Catalysed by: adenosylmethionine decarboxylase, adenosylmethionine decarboxylase activity (EC 4.1.1.50)
Where:
  AdoMet = S-adenosyl-L-methionine zwitterion
  dc-AdoMet = S-adenosylmethioninaminium
  adenosylmethionine decarboxylase = any of Homologues of adenosinemethionine decarboxylase (LOC_Os02g39790.1), Homologues of adenosinemethionine decarboxylase (LOC_Os04g42090)
  Homologues of adenosinemethionine decarboxylase (LOC_Os02g39790.1) = any of LOC100682430, LOC123144791, LOC123127678
  Homologues of adenosinemethionine decarboxylase (LOC_Os04g42090) = any of TraesCS2A02G355400, TraesCS2D02G352900, TraesCS2B02G372900
Next: step 2
Leads on, in another pathway, to: Spermine synthase

(2) Spermidine synthase
Putrescine + dc-AdoMet => MTAD + SPM
Compartment: cytosol
Catalysed by: spermidine synthase, spermidine synthase activity (EC 2.5.1.16)
Where:
  Putrescine = 1,4-butanediammonium
  MTAD = 5'-S-methyl-5'-thioadenosine
  SPM = spermidine(3+)
  spermidine synthase = any of Homologues of spermidine synthase (LOC_OS06G33710.1), Homologues of spermidine synthase (LOC_OS07G22600.1)
  Homologues of spermidine synthase (LOC_OS06G33710.1) = any of LOC123164645, LOC100682470, LOC123147926
  Homologues of spermidine synthase (LOC_OS07G22600.1) = any of LOC123165222, LOC123157056, LOC123152085, LOC123165347, LOC123152095
Follows, from another pathway: N-carbamoylputrescine amidase

Members (14): LOC100682430, LOC100682470, LOC123127678, LOC123144791, LOC123147926, LOC123152085, LOC123152095, LOC123157056, LOC123164645, LOC123165222, LOC123165347, TraesCS2A02G355400, TraesCS2B02G372900, TraesCS2D02G352900

Name of the pathway: Spermidine biosynthesis
Plant Reactome R-TAE-1119343; GO: spermidine biosynthetic process (GO:0008295)

Part of: Amine and polyamine biosynthesis